RNA processing > pre-RNA splicing > U2-type-intron-specific major spliceosome > U2 small nuclear ribonucleoprotein particle (snRNP) > splicing factor 3B complex > component SF3B2/SAP145
Spirodela polyrhiza, MapMan bin assignment (MapMan store resource 545)

Identifier: 16.1.1.2.4.2
Parent bin: RNA processing > pre-RNA splicing > U2-type-intron-specific major spliceosome > U2 small nuclear ribonucleoprotein particle (snRNP) > splicing factor 3B complex

Genes assigned to this bin (1):
- spipo1g0039500
